A KEGG organism pathway
Organism: Candidatus Planktophila lacus (Prokaryotes > Bacteria > Actinomycetota > Planktophila)
Genes are placed on KEGG's reference pathway by orthology. The organism may not use every step.

Reaction sequence 1 (genes listed for only part of it)
(1) L-Aspartate => 4-Phospho-L-aspartate. ATP + L-Aspartate <=> ADP + 4-Phospho-L-aspartate (R00480, EC 2.7.2.4). Catalysed by aspartate kinase: A1s21148_06910.
(2) 4-Phospho-L-aspartate => L-Aspartate 4-semialdehyde. L-Aspartate 4-semialdehyde + Orthophosphate + NADP+ <=> 4-Phospho-L-aspartate + NADPH + H+ (R02291, EC 1.2.1.11). Catalysed by aspartate-semialdehyde dehydrogenase: A1s21148_06905.
(3) L-Aspartate 4-semialdehyde <=> L-Homoserine. L-Homoserine + NAD+ <=> L-Aspartate 4-semialdehyde + NADH + H+ (R01773, EC 1.1.1.3). Catalysed by homoserine dehydrogenase: A1s21148_01385. Alternatively: L-Homoserine + NADP+ <=> L-Aspartate 4-semialdehyde + NADPH + H+ (R01775, EC 1.1.1.3). Catalysed by homoserine dehydrogenase: A1s21148_01385.
(4) L-Homoserine <=> O-Succinyl-L-homoserine. Succinyl-CoA + L-Homoserine <=> CoA + O-Succinyl-L-homoserine (R01777, EC 2.3.1.46). Catalysed by homoserine O-acetyltransferase/O-succinyltransferase: A1s21148_02665.
(5) O-Succinyl-L-homoserine => L-Cystathionine. O-Succinyl-L-homoserine + L-Cysteine <=> L-Cystathionine + Succinate (R03260, EC 2.5.1.48). Catalysed by cystathionine gamma-synthase: A1s21148_05295.
(6) From the product of step 3: L-Homoserine => O-Phospho-L-homoserine. ATP + L-Homoserine <=> ADP + O-Phospho-L-homoserine (R01771, EC 2.7.1.39). Catalysed by homoserine kinase: A1s21148_01395.
(7) O-Phospho-L-homoserine => L-Cystathionine. Reaction R13363. No gene is listed for this step.
(8) L-Cystathionine => L-Homocysteine. L-Cystathionine + H2O <=> L-Homocysteine + Ammonia + Pyruvate (R01286, EC 4.4.1.13). Catalysed by cysteine-S-conjugate beta-lyase: A1s21148_05305.
(9) L-Homocysteine => L-Methionine. 5-Methyltetrahydrofolate + L-Homocysteine <=> Tetrahydrofolate + L-Methionine (R00946, EC 2.1.1.13). Catalysed by 5-methyltetrahydrofolate--homocysteine methyltransferase: A1s21148_03590.

Reaction sequence 2 (genes listed for only part of it)
(1) L-Methionine => S-Adenosyl-L-methionine. Orthophosphate + Diphosphate + S-Adenosyl-L-methionine <=> ATP + L-Methionine + H2O (R00177, EC 2.5.1.6). Catalysed by S-adenosylmethionine synthetase: A1s21148_03720.
(2) S-Adenosyl-L-methionine => S-Adenosyl-L-homocysteine. Reaction R04858. No gene is listed for this step.
(3) S-Adenosyl-L-homocysteine => L-Homocysteine. S-Adenosyl-L-homocysteine + H2O <=> Adenosine + L-Homocysteine (R00192, EC 3.13.2.1). Catalysed by adenosylhomocysteinase: A1s21148_05380.
(4) L-Serine + L-Homocysteine => L-Cystathionine. Reaction R01290. No gene is listed for this step.

Further reactions
- 5'-Methylthioadenosine => S-Methyl-5-thio-D-ribose 1-phosphate. 5'-Methylthioadenosine + Orthophosphate <=> Adenine + S-Methyl-5-thio-D-ribose 1-phosphate (R01402, EC 2.4.2.28). Catalysed by purine-nucleoside/S-methyl-5'-thioadenosine phosphorylase / adenosine deaminase: A1s21148_02995.
- S-Methyl-5-thio-D-ribose 1-phosphate <=> S-Methyl-5-thio-D-ribulose 1-phosphate (R04420, EC 5.3.1.23). Catalysed by methylthioribose-1-phosphate isomerase: A1s21148_06240.
- Methanethiol => L-Methionine. O-Acetyl-L-homoserine + Methanethiol <=> L-Methionine + Acetate (R00651, EC 2.5.1.49). Catalysed by O-acetylhomoserine (thiol)-lyase: A1s21148_02525.
- 5'-Methylthioadenosine => 5'-S-Methyl-5'-thioinosine. 5'-Methylthioadenosine + H2O <=> 5'-S-Methyl-5'-thioinosine + Ammonia (R09660, EC 3.5.4.31). Catalysed by 5-methylthioadenosine/S-adenosylhomocysteine deaminase: A1s21148_02320.
- 5'-S-Methyl-5'-thioinosine => S-Methyl-5-thio-D-ribose 1-phosphate. 5'-S-Methyl-5'-thioinosine + Orthophosphate <=> Hypoxanthine + S-Methyl-5-thio-D-ribose 1-phosphate (R09668, EC 2.4.2.44). Catalysed by 5'-methylthioinosine phosphorylase: A1s21148_02325.
- S-Methyl-5-thio-D-ribulose 1-phosphate <=> S-Methyl-1-thio-D-xylulose 5-phosphate (R12718, EC 5.3.3.23). Catalysed by S-methyl-5-thioribulose 1-phosphate isomerase: A1s21148_06230.
- S-Methyl-1-thio-D-xylulose 5-phosphate => 1-Deoxy-D-xylulose 5-phosphate. S-Methyl-1-thio-D-xylulose 5-phosphate + Glutathione <=> 1-Deoxy-D-xylulose 5-phosphate + S-(Methylsulfanyl)glutathione (R12946, EC 2.8.4.6). Catalysed by S-methyl-1-thioxylulose 5-phosphate methylthiotransferase: A1s21148_02520.
- S-Inosyl-L-homocysteine => S-Adenosyl-L-homocysteine. S-Adenosyl-L-homocysteine + H2O <=> S-Inosyl-L-homocysteine + Ammonia (R00193, EC 3.5.4.28). Catalysed by 5-methylthioadenosine/S-adenosylhomocysteine deaminase: A1s21148_02320.
- L-Homoserine => O-Acetyl-L-homoserine. Acetyl-CoA + L-Homoserine <=> CoA + O-Acetyl-L-homoserine (R01776, EC 2.3.1.31). Catalysed by homoserine O-acetyltransferase/O-succinyltransferase: A1s21148_02665.
- O-Acetyl-L-homoserine => L-Homocysteine. O-Acetyl-L-homoserine + Hydrogen sulfide <=> L-Homocysteine + Acetate (R01287, EC 2.5.1.49). Catalysed by O-acetylhomoserine (thiol)-lyase: A1s21148_02525.
- O-Acetyl-L-homoserine => L-Homocysteine. O-Acetyl-L-homoserine + Thiosulfate + Thioredoxin + H+ <=> L-Homocysteine + Sulfite + Thioredoxin disulfide + Acetate (R02026). Catalysed by cystathionine gamma-synthase: A1s21148_05295; O-acetylhomoserine (thiol)-lyase: A1s21148_02525.
- O-Acetyl-L-homoserine => L-Cystathionine. O-Acetyl-L-homoserine + L-Cysteine <=> L-Cystathionine + Acetate (R03217, EC 2.5.1.48). Catalysed by cystathionine gamma-synthase: A1s21148_05295.
- O-Succinyl-L-homoserine => 2-Oxobutanoate. O-Succinyl-L-homoserine + H2O <=> 2-Oxobutanoate + Succinate + Ammonia (R00999, EC 2.5.1.48). Catalysed by cystathionine gamma-synthase: A1s21148_05295.
- 2-Oxobutanoate <=> (S)-2-Aminobutanoate. (S)-2-Aminobutanoate + 2-Oxoglutarate <=> 2-Oxobutanoate + L-Glutamate (R10991, EC 2.6.1.42). Catalysed by branched-chain amino acid aminotransferase: A1s21148_04780, A1s21148_03950.
- O-Succinyl-L-homoserine => L-Homocysteine. O-Succinyl-L-homoserine + Hydrogen sulfide <=> L-Homocysteine + Succinate (R01288, EC 2.5.1.48, 2.5.1.-). Catalysed by cystathionine gamma-synthase: A1s21148_05295; O-succinylhomoserine sulfhydrylase: A1s21148_06660.
- L-Cysteine <=> Pyruvate. L-Cysteine + H2O <=> Hydrogen sulfide + Pyruvate + Ammonia (R00782, EC 4.4.1.13). Catalysed by cysteine-S-conjugate beta-lyase: A1s21148_05305.
- 3-Sulfino-L-alanine => 3-Sulfinylpyruvate. 3-Sulfino-L-alanine + 2-Oxoglutarate <=> 3-Sulfinylpyruvate + L-Glutamate (R02619, EC 2.6.1.1). Catalysed by aspartate aminotransferase: A1s21148_06180.
- Mercaptopyruvate => Pyruvate. Mercaptopyruvate + Thioredoxin <=> Hydrogen sulfide + Pyruvate + Thioredoxin disulfide (R03105, EC 2.8.1.2). Catalysed by thiosulfate/3-mercaptopyruvate sulfurtransferase: A1s21148_06260, A1s21148_04545.
- L-Cysteine <=> Mercaptopyruvate. L-Cysteine + 2-Oxoglutarate <=> Mercaptopyruvate + Glutamate (R00896, EC 2.6.1.1). Catalysed by aspartate aminotransferase: A1s21148_06180.
- L-Cysteate <=> 3-Sulfopyruvate. L-Cysteate + 2-Oxoglutarate <=> 3-Sulfopyruvate + L-Glutamate (R02433, EC 2.6.1.1). Catalysed by aspartate aminotransferase: A1s21148_06180.
- L-Cystine => Thiocysteine. L-Cystine + H2O <=> Pyruvate + Ammonia + Thiocysteine (R02408, EC 4.4.1.13). Catalysed by cysteine-S-conjugate beta-lyase: A1s21148_05305.
- O-Phospho-L-serine <=> 3-Phosphonooxypyruvate. O-Phospho-L-serine + 2-Oxoglutarate <=> 3-Phosphonooxypyruvate + L-Glutamate (R04173, EC 2.6.1.52). Catalysed by phosphoserine aminotransferase: A1s21148_00650.
- 3-Phosphonooxypyruvate <=> 3-Phospho-D-glycerate. 3-Phospho-D-glycerate + NAD+ <=> 3-Phosphonooxypyruvate + NADH + H+ (R01513, EC 1.1.1.95). Catalysed by D-3-phosphoglycerate dehydrogenase / 2-oxoglutarate reductase: A1s21148_04790.
- 1-Aminocyclopropane-1-carboxylate => 2-Oxobutanoate. 1-Aminocyclopropane-1-carboxylate + H2O <=> 2-Oxobutanoate + Ammonia (R00997, EC 3.5.99.7). Catalysed by 1-aminocyclopropane-1-carboxylate deaminase: A1s21148_03990.
- (S)-3-Sulfolactate <=> 3-Sulfopyruvate. (S)-3-Sulfolactate + NAD+ <=> 3-Sulfopyruvate + NADH + H+ (R05693, EC 1.1.1.310). Catalysed by (S)-sulfolactate dehydrogenase: A1s21148_06280.
- (2R)-3-Sulfolactate <=> 3-Sulfopyruvate. (2R)-3-Sulfolactate + NAD+ <=> 3-Sulfopyruvate + NADH + H+ (R07136, EC 1.1.1.37). Catalysed by malate dehydrogenase: A1s21148_05710.
- (2R)-3-Sulfolactate <=> 3-Sulfopyruvate. (2R)-3-Sulfolactate + NADP+ <=> 3-Sulfopyruvate + NADPH + H+ (R07137, EC 1.1.1.338). Catalysed by (2R)-3-sulfolactate dehydrogenase (NADP+): A1s21148_06275.
- (2R)-3-Sulfolactate => HSO3- + Pyruvate. (2R)-3-Sulfolactate <=> Pyruvate + HSO3- (R07633, EC 4.4.1.24). Catalysed by (2R)-sulfolactate sulfo-lyase subunit alpha: A1s21148_06290; (2R)-sulfolactate sulfo-lyase subunit beta: A1s21148_06285.

Name of this pathway: Cysteine and methionine metabolism - Candidatus Planktophila lacus
KEGG pathway plan00270
Class: Metabolism > Amino acid metabolism

Modules complete in this genome
- Methionine biosynthesis, aspartate => homoserine => methionine (M00017)
